Ectoine biosynthesis in Streptomyces formicae

Class: Amine and polyamine biosynthesis. Proteins placed by automatic annotation (unreviewed entries).

Sub-pathway: L-ectoine from L-aspartate 4-semialdehyde
Step 1 of 3: diaminobutyrate--2-oxoglutarate transaminase (EC 2.6.1.76). Genes: KY5_1778 (A0A291Q5L6)
  L-2,4-diaminobutanoate + 2-oxoglutarate = L-aspartate 4-semialdehyde + L-glutamate [RHEA:11160]
Step 2 of 3: diaminobutyrate acetyltransferase (EC 2.3.1.178). Genes: ectA (KY5_1777, A0A291Q5N0)
  L-2,4-diaminobutanoate + acetyl-CoA = (2S)-4-acetamido-2-aminobutanoate + CoA + H(+) [RHEA:16901]
Step 3 of 3: ectoine synthase (EC 4.2.1.108). Genes: ectC (KY5_1779, A0A291Q5N1)
  (2S)-4-acetamido-2-aminobutanoate = L-ectoine + H2O [RHEA:17281]
